S-adenosyl-L-methionine biosynthesis in Tsukamurella tyrosinosolvens

Class: Amino-acid biosynthesis. Proteins placed by automatic annotation (unreviewed entries).

Sub-pathway: S-adenosyl-L-methionine from L-methionine
Step 1 of 1: methionine adenosyltransferase (EC 2.5.1.6). Genes: metK (SAMN04489793_3741, A0A1H4X634)
  L-methionine + ATP + H2O = S-adenosyl-L-methionine + phosphate + diphosphate [RHEA:21080]
